# Chromatin organisation > histone chaperone activities > HIRA histone chaperone complex > component HIRA

Organism: Selaginella moellendorffii
Source: MapMan bin assignment (PLAZA 5.0)

Genes assigned to this bin (2):
- SMO139G0105
- SMO165G0087

Identifier: 12.2.3.1
Parent bin: Chromatin organisation > histone chaperone activities > HIRA histone chaperone complex
